Gluconeogenesis in Paenibacillus lutrae

Class: Carbohydrate biosynthesis. Proteins placed by automatic annotation (unreviewed entries).

Member: glucose-6-phosphate isomerase (EC 5.3.1.9). Genes: pgi (EDM21_04090, A0A7X3FFG3)
  alpha-D-glucose 6-phosphate = beta-D-fructose 6-phosphate [RHEA:11816]
Member: triose-phosphate isomerase (EC 5.3.1.1). Genes: tpiA (EDM21_17320, A0A7X3FKE2)
  D-glyceraldehyde 3-phosphate = dihydroxyacetone phosphate [RHEA:18585]
Member: L-serine ammonia-lyase (EC 4.3.1.17). Genes: sdaAB (EDM21_08500, A0A7X3FH89)
  L-serine = pyruvate + NH4(+) [RHEA:19169]
